EMBL GEMs Indibacter alkaliphilus LW1: Pyrimidine metabolism
Organism: Indibacter alkaliphilus LW1
4 reactions and 3 genes.
The model file names no subsystems; reactions are grouped by the subsystem or pathway that their identifiers have in BiGG, VMH, KEGG or MetaCyc, so a group may be only a fragment of its pathway.

- DCMP + H+ + H2O ⇌ DUMP + Ammonium in the cytosol. DCMP deaminase (EC 3.5.4.12), encoded by WP_009033804.1.
- CTP + H+ + H2O → Ammonium + UTP in the cytosol. DCTP deaminase (EC 3.5.4.13), encoded by WP_009032375.1.
- Cytidine + ITP → CMP + H+ + IDP in the cytosol. ITP:cytidine 5'-phosphotransferase (EC 2.7.1.48), encoded by WP_009034924.1.
- ITP + Uridine → H+ + IDP + UMP in the cytosol. Uridine kinase (ITP:Uridine) (EC 2.7.1.48), encoded by WP_009034924.1.